MapMan bin: Cell wall organisation > hemicellulose > xyloglucan > biosynthesis > 1,6-alpha-xylosyltransferase (XXT)
Species: Quercus lobata
Database: MapMan bin assignment (PLAZA 5.0)
Identifier: 21.2.1.1.2
Parent bin: Cell wall organisation > hemicellulose > xyloglucan > biosynthesis

Genes assigned to this bin (4):
- XT2 (UDP-xylosyltransferase 2)
- QL03p069734
- LOC115965449 (probable xyloglucan 6-xylosyltransferase 5)
- LOC115978799 (probable xyloglucan 6-xylosyltransferase 3)
